Organism: Rhizobium favelukesii. Proteins placed by automatic annotation (unreviewed entries).

Sub-pathway: 5-phospho-alpha-D-ribose 1-diphosphate from D-ribose 5-phosphate (route I)
Step 1 of 1: ribose-phosphate diphosphokinase (EC 2.7.6.1). Genes: prsA (LPU83_2919, W6RE42)
  D-ribose 5-phosphate + ATP = 5-phospho-alpha-D-ribose 1-diphosphate + AMP + H(+) [RHEA:15609]

Sub-pathway: 5-phospho-alpha-D-ribose 1-diphosphate from D-ribose 5-phosphate (route II)
Step 3 of 3: ribose 1,5-bisphosphate phosphokinase (EC 2.7.4.23). Genes: phnN (LPU83_0290, W6RBA4)
  alpha-D-ribose 1,5-bisphosphate + ATP = 5-phospho-alpha-D-ribose 1-diphosphate + ADP [RHEA:20109]

Not placed at a step:
Member: phosphopentomutase (EC 5.4.2.7). Genes: deoB (LPU83_0224, W6RB06)
  alpha-D-ribose 1-phosphate = D-ribose 5-phosphate [RHEA:18793]
  2-deoxy-alpha-D-ribose 1-phosphate = 2-deoxy-D-ribose 5-phosphate [RHEA:27658]

Pathway: 5-phospho-alpha-D-ribose 1-diphosphate biosynthesis (metabolic intermediate biosynthesis) in Rhizobium favelukesii.
